# O-Antigen nucleotide sugar biosynthesis - Anaeromyxobacter paludicola
KEGG pathway apau00541
Organism: Anaeromyxobacter paludicola (Prokaryotes > Bacteria > Myxococcota > Anaeromyxobacter)
The steps and any description are KEGG's general ones. This genome's genes are matched to them by orthology.
Class: Metabolism > Glycan biosynthesis and metabolism

The O-antigen is a repetitive glycan polymer with a repeat unit of two to six sugar residues, and comprises the outermost and immunogenic domain of the lipopolysaccharide (map00540). Most of the sugar residues are derived from nucleotide sugars and the genes for their biosynthesis seem to be well conserved among Gram-negative bacterial species. They include UDP-sugars synthesized from Glc-1P via UDP-Glc or from GlcNAc-1P via UDP-GlcNAc, GDP-sugars synthesized from Fru-6P via GDP-Man, and dTDP-sugars and CDP-sugars synthesized from Glc-1P via dTDP-Glc and CDP-Glc, respectively. CMP-sugars are also synthesized from UDP-GlcNAc. The O-antigen nucleotide sugar biosynthesis genes often form gene clusters with glycosyltransferase genes and other processing genes such as for translocation and polymerization.

dTDP-L-Rha biosynthesis, Glc-1P => dTDP-L-Rha (module M00793, complete in this genome)
1) D-Glucose 1-phosphate => dTDP-glucose. dTTP + D-Glucose 1-phosphate <=> Diphosphate + dTDP-glucose (R02328, EC 2.7.7.24). Catalysed by glucose-1-phosphate thymidylyltransferase: rfbA (AMPC_02980).
2) dTDP-glucose => dTDP-4-oxo-6-deoxy-D-glucose. dTDP-glucose <=> dTDP-4-oxo-6-deoxy-D-glucose + H2O (R06513, EC 4.2.1.46). Catalysed by dTDP-glucose 4,6-dehydratase: AMPC_02790, AMPC_03000, AMPC_05830.
3) dTDP-4-oxo-6-deoxy-D-glucose <=> dTDP-4-dehydro-beta-L-rhamnose (R06514, EC 5.1.3.13). Catalysed by dTDP-4-dehydrorhamnose 3,5-epimerase: AMPC_02990.
4) dTDP-4-dehydro-beta-L-rhamnose => dTDP-L-rhamnose. dTDP-L-rhamnose + NADP+ <=> dTDP-4-dehydro-beta-L-rhamnose + NADPH + H+ (R02777, EC 1.1.1.133). Catalysed by dTDP-4-dehydrorhamnose reductase: rfbD (AMPC_03010).

GDP-L-Fuc biosynthesis, GDP-Man => GDP-L-Fuc (module M01016, complete in this genome)
1) GDP-mannose => GDP-4-dehydro-6-deoxy-D-mannose. GDP-mannose <=> GDP-4-dehydro-6-deoxy-D-mannose + H2O (R00888, EC 4.2.1.47). Catalysed by GDPmannose 4,6-dehydratase: gmd (AMPC_02740).
2) GDP-4-dehydro-6-deoxy-D-mannose => GDP-L-fucose. GDP-L-fucose + NADP+ <=> GDP-4-dehydro-6-deoxy-D-mannose + NADPH + H+ (R05692, EC 1.1.1.271). Catalysed by GDP-L-fucose synthase: fcl (AMPC_02750).

CDP-Tyv biosynthesis, Glc-1P => CDP-Par => CDP-Tyv (module M01029, partly present)
1) D-Glucose 1-phosphate <=> CDP-glucose. CTP + D-Glucose 1-phosphate <=> Diphosphate + CDP-glucose (R00956, EC 2.7.7.33). Catalysed by glucose-1-phosphate cytidylyltransferase: AMPC_02780.
2) CDP-glucose => CDP-4-dehydro-6-deoxy-D-glucose. CDP-glucose <=> CDP-4-dehydro-6-deoxy-D-glucose + H2O (R02426, EC 4.2.1.45). Catalysed by CDP-glucose 4,6-dehydratase: rfbG (AMPC_02840).
3) CDP-4-dehydro-6-deoxy-D-glucose => CDP-4-dehydro-3,6-dideoxy-D-glucose. CDP-4-dehydro-3,6-dideoxy-D-glucose + NAD+ + H2O <=> CDP-4-dehydro-6-deoxy-D-glucose + NADH + H+ (R03391, EC 1.17.1.1). Catalysed by CDP-4-dehydro-6-deoxyglucose reductase, E1: rfbH (AMPC_02850). Alternatively: CDP-4-dehydro-3,6-dideoxy-D-glucose + NADP+ + H2O <=> CDP-4-dehydro-6-deoxy-D-glucose + NADPH + H+ (R03392, EC 1.17.1.1). Catalysed by CDP-4-dehydro-6-deoxyglucose reductase, E1: rfbH.
4) CDP-4-dehydro-3,6-dideoxy-D-glucose => CDP-3,6-dideoxy-D-glucose. Reaction R04265. No gene is listed for this step.
5) CDP-3,6-dideoxy-D-glucose <=> CDP-3,6-dideoxy-D-mannose (R04266, EC 5.1.3.10). Catalysed by CDP-paratose 2-epimerase: AMPC_05950.

UDP-GalNAcA biosynthesis, UDP-GlcNAc => UDP-GalNAcA (module M01036, partly present)
1) UDP-N-acetyl-alpha-D-glucosamine => UDP-N-acetyl-2-amino-2-deoxy-D-glucuronate. UDP-N-acetyl-alpha-D-glucosamine + 2 NAD+ + H2O <=> UDP-N-acetyl-2-amino-2-deoxy-D-glucuronate + 2 NADH + 2 H+ (R00421, EC 1.1.1.136). Catalysed by UDP-N-acetyl-D-glucosamine dehydrogenase: wbpA (AMPC_02580), AMPC_16370.
2) UDP-N-acetyl-2-amino-2-deoxy-D-glucuronate <=> UDP-N-acetyl-D-galactosaminuronic acid (R08706, EC 5.1.3.45). Catalysed by UDP-N-acetylglucosamine/UDP-N-acetyl-alpha-D-glucosaminouronate 4-epimerase: AMPC_16340.
3) From the substrate of step 1: UDP-N-acetyl-alpha-D-glucosamine <=> UDP-N-acetyl-D-galactosamine (R00418, EC 5.1.3.7). Catalysed by UDP-N-acetylglucosamine/UDP-N-acetyl-alpha-D-glucosaminouronate 4-epimerase: AMPC_16340.
4) UDP-N-acetyl-D-galactosamine => UDP-N-acetyl-D-galactosaminuronic acid. Reaction R06894. No gene is listed for this step.

Further reactions
  UDP-glucose => UDP-glucuronate. UDP-glucose + H2O + 2 NAD+ <=> UDP-glucuronate + 2 NADH + 2 H+ (R00286, EC 1.1.1.22). Catalysed by UDPglucose 6-dehydrogenase: ugd_1 (AMPC_05990), ugd_2 (AMPC_27720).
  UDP-N-acetyl-alpha-D-glucosamine <=> UDP-N-acetyl-D-mannosamine (R00420, EC 5.1.3.14). Catalysed by UDP-N-acetylglucosamine 2-epimerase (non-hydrolysing): AMPC_30270.
  D-Mannose 1-phosphate <=> GDP-mannose. GTP + D-Mannose 1-phosphate <=> Diphosphate + GDP-mannose (R00885, EC 2.7.7.13). Catalysed by mannose-1-phosphate guanylyltransferase: AMPC_27020.
  D-Glucose 1-phosphate <=> UDP-glucose. UTP + D-Glucose 1-phosphate <=> Diphosphate + UDP-glucose (R00289, EC 2.7.7.9). Catalysed by UTP--glucose-1-phosphate uridylyltransferase: gtaB (AMPC_35620).
  N-Acetyl-alpha-D-glucosamine 1-phosphate => UDP-N-acetyl-alpha-D-glucosamine. UTP + N-Acetyl-alpha-D-glucosamine 1-phosphate <=> Diphosphate + UDP-N-acetyl-alpha-D-glucosamine (R00416, EC 2.7.7.23). Catalysed by bifunctional UDP-N-acetylglucosamine pyrophosphorylase / glucosamine-1-phosphate N-acetyltransferase: glmU (AMPC_23270).

Other genes on the map
  AMPC_05840: UDP-glucose 4-epimerase [K01784; EC 5.1.3.2]
  AMPC_39680: epimerase [K08679; EC 5.1.3.6]

Compounds on the reference map, across all species
UDP-glucose; UDP-N-acetyl-alpha-D-glucosamine; UDP-alpha-D-galactose; D-Fructose 6-phosphate; GDP-mannose; D-Glucose 1-phosphate; CMP-N-acetylneuraminate; UDP-glucuronate; UDP-N-acetyl-D-galactosamine; N-Acetylneuraminate; D-Mannose 6-phosphate; GDP-L-fucose; CDP-glucose; UDP-D-galacturonate; D-Mannose 1-phosphate; N-Acetyl-D-mannosamine; dTDP-4-dehydro-beta-L-rhamnose; dTDP-glucose; UDP-N-acetyl-D-mannosamine; CDP-4-dehydro-6-deoxy-D-glucose; GDP-4-dehydro-6-deoxy-D-mannose; CDP-abequose; UDP-L-iduronate; GDP-6-deoxy-D-talose; GDP-6-deoxy-D-mannose; dTDP-6-deoxy-beta-L-talose; dTDP-L-rhamnose; CDP-3,6-dideoxy-D-glucose; CDP-3,6-dideoxy-D-mannose; UDP-alpha-D-galactofuranose; dTDP-4-amino-4,6-dideoxy-D-glucose; CDP-4-dehydro-3,6-dideoxy-D-glucose; dTDP-4-amino-4,6-dideoxy-D-galactose; N-Acetyl-alpha-D-glucosamine 1-phosphate; UDP-N-acetyl-2-amino-2-deoxy-D-glucuronate; UDP-2-acetamido-4-dehydro-2,6-dideoxyglucose; UDP-2-acetamido-4-amino-2,4,6-trideoxy-alpha-D-glucose; dTDP-4-acetamido-4,6-dideoxy-D-glucose; UDP-N-acetyl-D-mannosaminouronate; dTDP-D-fucose; dTDP-4-oxo-6-deoxy-D-glucose; dTDP-3-oxo-6-deoxy-D-glucose; dTDP-3-amino-3,6-dideoxy-D-glucose; UDP-N-acetyl-D-galactosaminuronic acid; CDP-4-dehydro-3,6-dideoxy-D-glucose epimer; CDP-ascarylose; UDP-2,3-diacetamido-2,3-dideoxy-alpha-D-glucuronate; UDP-2,3-diacetamido-2,3-dideoxy-alpha-D-mannuronate; UDP-2-acetamido-2,6-dideoxy-beta-L-arabino-hexos-4-ulose; dTDP-3-amino-3,6-dideoxy-alpha-D-galactopyranose; dTDP-3-dehydro-6-deoxy-alpha-D-galactopyranose; UDP-4-amino-4,6-dideoxy-N-acetyl-beta-L-altrosamine; UDP-2,4-bis(acetamido)-2,4,6-trideoxy-beta-L-altropyranose; 2,4-Bis(acetamido)-2,4,6-trideoxy-beta-L-altropyranose; Pseudaminic acid; CMP-pseudaminic acid; dTDP-3-acetamido-3,6-dideoxy-alpha-D-galactopyranose; UDP-2-acetamido-3-amino-2,3-dideoxy-alpha-D-glucuronate; UDP-2-acetamido-2-deoxy-alpha-D-ribo-hex-3-uluronate; dTDP-4-acetamido-4,6-dideoxy-alpha-D-galactose; GDP-4-dehydro-3,6-dideoxy-alpha-D-mannose; GDP-beta-L-colitose; GDP-4-amino-4,6-dideoxy-alpha-D-mannose; GDP-4-acetamido-4,6-dideoxy-alpha-D-mannose; dTDP-alpha-D-fucofuranose; UDP-2-acetamido-2,6-dideoxy-beta-L-talose; UDP-2-acetamido-2,6-dideoxy-beta-L-lyxo-4-hexulose; UDP-N-acetyl-beta-L-fucosamine; UDP-2-acetamido-2-deoxy-alpha-D-galacturonamide; UDP-2,3-dideoxy-2-acetamido-3-acetamidino-alpha-D-mannuronic acid; UDP-2-acetamido-4-(D-alanylamino)-2,4,6-trideoxy-alpha-D-glucopyranose; UDP-2-acetamido-4-(D-alanylamino)-2,4,6-trideoxy-alpha-D-mannopyranose; 2-Acetamido-4-(D-alanylamino)-2,4,6-trideoxy-D-mannopyranose; 5-N-Acetyl-7-N-(D-alanyl)-legionaminic acid; CMP-5-N-acetyl-7-N-(D-alanyl)-legionaminic acid; UDP-2,4-diacetamido-2,4,6-trideoxy-beta-L-idose; UDP-2,4-diacetamido-2,4,6-trideoxy-beta-L-gulose; 2,4-Diacetamido-2,4,6-trideoxy-beta-L-gulose; 5,7-Diacetamido-3,5,7,9-tetradeoxy-L-glycero-D-galacto-non-2-ulosonic acid; CMP-5,7-diacetamido-3,5,7,9-tetradeoxy-L-glycero-D-galacto-non-2-ulosonic acid; dTDP-3-acetamido-3,6-dideoxy-alpha-D-glucose; UDP-2-acetamido-2,6-dideoxy-beta-L-mannose; UDP-2-acetamido-2,6-dideoxy-beta-L-glucose; UDP-2-acetamido-2,6-dideoxy-alpha-D-galactose; UDP-2-acetamido-2,6-dideoxy-alpha-D-glucose; UDP-2,6-dideoxy-2-acetamidino-beta-L-galactose; UDP-4-amino-4,6-dideoxy-N-acetyl-beta-L-idosamine; GDP-N-formyl-alpha-D-perosamine; UDP-2-acetamido-4-amino-2,4,6-trideoxy-D-galactose; UDP-2-acetamido-2-deoxy-L-altruronic acid

Modules complete in this genome
  CMP-KDO biosynthesis, ribulose-5P => CMP-KDO (M00063)
  dTDP-L-Rha biosynthesis, Glc-1P => dTDP-L-Rha (M00793)
  GDP-L-Fuc biosynthesis, GDP-Man => GDP-L-Fuc (M01016)
  GDP-DDmanHep biosynthesis, sedoheptulose-7P => GDP-DDmanHep (M01028)

Related pathways
  Amino sugar and nucleotide sugar metabolism
